Organism: Candidatus Erwinia dacicola. Proteins placed by automatic annotation (unreviewed entries).

Sub-pathway: D-glyceraldehyde 3-phosphate and acetaldehyde from 2-deoxy-alpha-D-ribose 1-phosphate
Step 2 of 2: deoxyribose-phosphate aldolase (EC 4.1.2.4). Genes: deoC (ACZ87_03248, A0A1E7YUX1)
  2-deoxy-D-ribose 5-phosphate = D-glyceraldehyde 3-phosphate + acetaldehyde [RHEA:12821]

Pathway: 2-deoxy-D-ribose 1-phosphate degradation (carbohydrate degradation) in Candidatus Erwinia dacicola.
